A KEGG organism pathway
Organism: Mycteria americana (wood stork) (Eukaryotes > Animals > Birds > other Neoaves)
Genes are placed on KEGG's reference pathway by orthology. The organism may not use every step.
Only part of this genome's gene assignments is listed here.

Interactions and regulation (reference wiring, genes placed by orthology):
* SUGT1 activates NOD1.
* NOD1 activates ATG16L1 and RIPK2/142413887 [RIPK2].
* ATG16L1 binds ATG5 and ATG12.
* ATG16L1 activates GABARAP group (GABARAP, GABARAPL1, GABARAPL2, MAP1LC3C, MAP1LC3B, MAP1LC3A, 142421350 [MAP1LC]).
* ATG12 activates GABARAP group.
* ATG5 binds ATG12.
* ATG5 activates GABARAP group.
* RIPK2/142413887 [RIPK2] activates IKBKG.
* IKBKG binds CHUK/IKBKB.
* CHUK/IKBKB phosphorylates NFKBIA/NFKBIB.
* NFKBIA/NFKBIB dissociates from NFKB1/RELA.
* NFKB1/RELA activates 142420043 [IL1B], IL18, IL6, 142403383 [TNF], 142417313 [CCL5] and CAMP/142405196 [CAMP].
* RIPK2/142413887 [RIPK2] activates TAB1/TAB2/TAB3 and TRAF3.
* TAB1/TAB2/TAB3 binds MAP3K7.
* MAP3K7 activates CHUK/IKBKB, MAPK1, MAPK10/MAPK8/MAPK9 and MAPK11 group (MAPK11, MAPK12, MAPK14, MAPK13) by phosphorylation.
* MAPK1 activates JUN by phosphorylation.
* JUN activates 142420043 [IL1B], IL18, IL6, 142403383 [TNF], 142417313 [CCL5] and CAMP/142405196 [CAMP].
* MAPK11 group activates JUN by phosphorylation.
* MAPK10/MAPK8/MAPK9 activates JUN by phosphorylation.
* SHARPIN/RNF31 activates RIPK2/142413887 [RIPK2] by ubiquitination.
* XIAP activates RIPK2/142413887 [RIPK2] by ubiquitination.
* BIRC2 activates RIPK2/142413887 [RIPK2] by ubiquitination.
* CARD9 activates RIPK2/142413887 [RIPK2].
* TRAF2/TRAF5/TRAF6 activates RIPK2/142413887 [RIPK2].
* TNFAIP3 activates RIPK2/142413887 [RIPK2].
* NLRX1 inhibits MAVS.
* MAVS activates TRAF3.
* IRF7 activates IFNK group (IFNK, 142402683 [IFNA], 142421583 [IFNB], 142421589 [IFNB]).
* ATP activates 142416370 [P2RX7].
* CTSB activates NLRP6.
* NLRP6 binds 142416616 [CARD8].
* Calcium cation activates CASR/GPRC6A.
* CASR/GPRC6A activates PLCB4 group (PLCB4, PLCB1, PLCB2, 142403418 [PLCB]).
* PLCB4 group activates D-myo-Inositol 1,4,5-trisphosphate.
* D-myo-Inositol 1,4,5-trisphosphate activates ITPR1/ITPR2.
* ITPR1/ITPR2 activates Calcium cation.
* Calcium cation activates NLRP6.
* RNASEL activates DHX33.
* DHX33 binds MAVS.
* MAVS activates NLRP6 by binding.
* MAVS binds MFN1/MFN2.
* NEK7 activates NLRP6.
* BRCC3 activates NLRP6.
* CASP8/142414535 [CASP8] binds FADD.
* TLR4 activates TICAM1 and MYD88.
* TICAM1 activates IRF7.
* MYD88 activates IRAK4.
* IRAK4 binds TRAF6.
* IRAK4 activates IKBKG.
* NFKBIA/NFKBIB activates NFKB1/RELA by dissociation.
* NFKB1/RELA activates NLRP6.
* TRAF6 binds IKBKG.
* IFNK group activates IFNAR1/IFNAR2.
* IFNAR1/IFNAR2 activates JAK1 and TYK2.
* JAK1 binds TYK2.
* JAK1 activates STAT1/STAT2.
* NAMPT activates CYBB.
* CYBB binds CYBA.
* L-Homocysteine activates CYBB.
* RIPK1 activates DNM1L.
* TXNIP binds TXN2/142421523 [TXN].
* TXNIP activates NLRP6.
* SUGT1 activates NLRP6.
* Nitric oxide inhibits NLRP6.
* RHOA activates PKN2.
* TBK1 activates IRF7 and NFKB1/RELA.
* NFKB1/RELA activates IFNK group.

Genes:
* RNASEL (142412534): ribonuclease L [K01165]
* CTSB (142407947): cathepsin B [K01363; EC 3.4.22.1]
* BCL2 (142405869): apoptosis regulator Bcl-2 [K02161]
* FADD (142410082): FAS-associated death domain protein [K02373]
* NFKB1 (142409303): nuclear factor NF-kappa-B p105 subunit [K02580]
* NFKBIB (142403789): NF-kappa-B inhibitor beta [K02581]
* RIPK1 (142405844): receptor-interacting serine/threonine-protein kinase 1 [K02861; EC 2.7.11.1]
* 142403383: tumor necrosis factor superfamily, member 2 [K03156]
* TRAF2 (142418344): TNF receptor-associated factor 2 [K03173; EC 2.3.2.27]
* TRAF3 (142410679): TNF receptor-associated factor 3 [K03174]
* TRAF6 (142410274): TNF receptor-associated factor 6 [K03175; EC 2.3.2.27]
* PANX1 (142404378): pannexin 1 [K03443]
* NAMPT (142404776): nicotinamide phosphoribosyltransferase [K03462; EC 2.4.2.12]
* TXN2 (142409674): thioredoxin [K03671]
* 142421523: thioredoxin [K03671]
* MAPK1 (142416599): mitogen-activated protein kinase 1/3 [K04371; EC 2.7.11.24]
* 142414535: caspase 8 [K04398; EC 3.4.22.61]
* CASP8 (142414756): caspase 8 [K04398; EC 3.4.22.61]
* TAB1 (142409184): TAK1-binding protein 1 [K04403]
* TAB2 (142408470): TAK1-binding protein 2 [K04404]
* MAP3K7 (142408198): mitogen-activated protein kinase kinase kinase 7 [K04427; EC 2.7.11.25]
* MAPK10 (142409393): mitogen-activated protein kinase 8/9/10 (c-Jun N-terminal kinase) [K04440; EC 2.7.11.24]
* MAPK8 (142411283): mitogen-activated protein kinase 8/9/10 (c-Jun N-terminal kinase) [K04440; EC 2.7.11.24]
* MAPK9 (142413331): mitogen-activated protein kinase 8/9/10 (c-Jun N-terminal kinase) [K04440; EC 2.7.11.24]
* MAPK11 (142405458): p38 MAP kinase [K04441; EC 2.7.11.24]
* MAPK12 (142405465): p38 MAP kinase [K04441; EC 2.7.11.24]
* MAPK14 (142418988): p38 MAP kinase [K04441; EC 2.7.11.24]
* MAPK13 (142418990): p38 MAP kinase [K04441; EC 2.7.11.24]
* JUN (142412921): transcription factor AP-1 [K04448]
* CHUK (142411502): inhibitor of nuclear factor kappa-B kinase subunit alpha [K04467; EC 2.7.11.10]
* RHOA (142415776): Ras homolog gene family, member A [K04513]
* 142420043: interleukin 1 beta [K04519]
* BCL2L1 (142417047): Bcl-2-like 1 (apoptosis regulator Bcl-X) [K04570]
* CASR (142404781): calcium-sensing receptor [K04612]
* GPRC6A (142407700): G protein-coupled receptor family C group 6 member A [K04622]
* XIAP (142415015): E3 ubiquitin-protein ligase XIAP [K04725; EC 2.3.2.27]
* MYD88 (142405245): myeloid differentiation primary response protein MyD88 [K04729]
* IRAK4 (142406026): interleukin-1 receptor-associated kinase 4 [K04733; EC 2.7.11.1]
* NFKBIA (142410492): NF-kappa-B inhibitor alpha [K04734]
* RELA (142421472): transcription factor p65 [K04735]
* ITPR1 (142415373): inositol 1,4,5-triphosphate receptor type 1 [K04958]
* ITPR2 (142412099): inositol 1,4,5-triphosphate receptor type 2 [K04959]
* 142417234: transient receptor potential cation channel subfamily V member 2 [K04971]
* TRPM2 (142412450): transient receptor potential cation channel subfamily M member 2 [K04977; EC 3.6.1.13]
* TRPM7 (142411733): transient receptor potential cation channel subfamily M member 7 [K04982; EC 2.7.11.1]
* IFNAR1 (142417187): interferon receptor 1 [K05130]
* IFNAR2 (142406195): interferon receptor 2 [K05131]
* 142416370: P2X purinoceptor 7 [K05220]
* IL6 (142405482): interleukin 6 [K05405]
* TBK1 (142406266): TANK-binding kinase 1 [K05410; EC 2.7.11.10]
* 142402683: interferon alpha [K05414]
* IFNK (142402808): interferon alpha [K05414]
* 142421583: interferon-like [K05415]
* 142421589: interferon-like [K05415]
* IL18 (142418745): interleukin 18 [K05482]
* TICAM1 (142420381): toll-like receptor adapter molecule 1 [K05842]
* 142403418: phosphatidylinositol phospholipase C, beta [K05858; EC 3.1.4.11]
* PLCB4 (142407425): phosphatidylinositol phospholipase C, beta [K05858; EC 3.1.4.11]
* PLCB1 (142407426): phosphatidylinositol phospholipase C, beta [K05858; EC 3.1.4.11]
* PLCB2 (142409966): phosphatidylinositol phospholipase C, beta [K05858; EC 3.1.4.11]
* VDAC1 (142413451): voltage-dependent anion channel protein 1 [K05862]
* MFN2 (142418658): mitofusin 2 [K06030; EC 3.6.5.-]
* PRKCD (142415474): novel protein kinase C delta type [K06068; EC 2.7.11.13]
* YWHAE (142417466): 14-3-3 protein epsilon [K06630]
* IKBKB (142420058): inhibitor of nuclear factor kappa-B kinase subunit beta [K07209; EC 2.7.11.10]
* IKBKG (142403336): inhibitor of nuclear factor kappa-B kinase subunit gamma [K07210]
* CYBA (142414152): cytochrome b-245, alpha polypeptide [K08009]
* ATG12 (142421654): ubiquitin-like protein ATG12 [K08336]
* ATG5 (142408226): autophagy-related protein 5 [K08339]
* GABARAP (142403153): GABA(A) receptor-associated protein [K08341]
* GABARAPL1 (142412966): GABA(A) receptor-associated protein [K08341]
* GABARAPL2 (142413330): GABA(A) receptor-associated protein [K08341]
* NOD1 (142405594): nucleotide-binding oligomerization domain-containing protein 1 [K08727]
* RIPK2 (142406254): receptor-interacting serine/threonine-protein kinase 2 [K08846; EC 2.7.11.1]
* 142413887: receptor-interacting serine/threonine-protein kinase 2 [K08846; EC 2.7.11.1]
* IRF7 (142410245): interferon regulatory factor 7 [K09447]
* TRAF5 (142407178): TNF receptor-associated factor 5 [K09849]
* TLR4 (142418179): toll-like receptor 4 [K10160]
* MAP1LC3C (142407021): microtubule-associated protein 1 light chain [K10435]
* MAP1LC3B (142414088): microtubule-associated protein 1 light chain [K10435]
* MAP1LC3A (142416883): microtubule-associated protein 1 light chain [K10435]
* 142421350: microtubule-associated protein 1 light chain [K10435]
* SHARPIN (142403997): RanBP-type and C3HC4-type zinc finger-containing protein 1 [K10630; EC 2.3.2.31]
* JAK1 (142412944): Janus kinase 1 [K11217; EC 2.7.10.2]
* TYK2 (142421260): non-receptor tyrosine-protein kinase TYK2 [K11219; EC 2.7.10.2]
* STAT1 (142414295): signal transducer and activator of transcription 1 [K11220]
* STAT2 (142421009): signal transducer and activator of transcription 2 [K11221]
* TNFAIP3 (142408390): tumor necrosis factor, alpha-induced protein 3 [K11859; EC 3.4.19.12]
* BRCC3 (142415275): BRCA1/BRCA2-containing complex subunit 3 [K11864; EC 3.4.19.-]
* RNF31 (142404243): E3 ubiquitin-protein ligase RNF31 [K11974; EC 2.3.2.31]
* 142417313: C-C motif chemokine 5 [K12499]
* MAVS (142408844): mitochondrial antiviral-signaling protein [K12648]
* TANK (142414300): TRAF family member-associated NF-kappa-B activator [K12650]
* NLRX1 (142418736): NLR family member X1 [K12653]
* TAB3 (142418631): TAK1-binding protein 3 [K12793]
* CARD9 (142418037): caspase recruitment domain-containing protein 9 [K12794]
* SUGT1 (142402838): suppressor of G2 allele of SKP1 [K12795]
* ERBIN (142402836): erbb2-interacting protein [K12796]
* NLRP6 (142409633): NACHT, LRR and PYD domains-containing protein 3 [K12800]
* 142416616: caspase recruitment domain-containing protein 8 [K12801]
* PSTPIP1 (142411591): proline-serine-threonine phosphatase interacting protein 1 [K12804]
* 142405196: cathelicidin antimicrobial peptide [K13916]
* CAMP (142406540): cathelicidin antimicrobial peptide [K13916]
* VDAC2 (142411342): voltage-dependent anion channel protein 2 [K15040]
* VDAC3 (142420061): voltage-dependent anion channel protein 3 [K15041]
* BIRC2 (142404353): baculoviral IAP repeat-containing protein 2/3 [K16060]
* DNM1L (142410697): dynamin 1-like protein [K17065; EC 3.6.5.5]
* DHX33 (142417565): ATP-dependent RNA helicase DHX33 [K17820; EC 5.6.2.6]
* ATG16L1 (142412389): autophagy-related protein 16-1 [K17890]
* MCU (142411467): calcium uniporter protein, mitochondrial [K20858]
* NEK7 (142412625): serine/threonine-protein kinase Nek7 [K20876; EC 2.7.11.34]
* 142403523: guanylate-binding protein 1/3/4/7 [K20899]
* ANTXR2 (142409617): anthrax toxin receptor [K20909]
* ANTXRL (142411290): anthrax toxin receptor [K20909]
* ANTXR1 (142420193): anthrax toxin receptor [K20909]
* TXNIP (142420800): thioredoxin-interacting protein [K20910]
* TP53BP1 (142411908): tumor suppressor p53-binding protein 1 [K20915]
* 142407604: beta-defensin 4 [K21100]
* MFN1 (142412166): mitofusin 1 [K21356; EC 3.6.5.-]
* CYBB (142418548): NADPH oxidase 2 [K21421; EC 1.-.-.-]
* PKN2 (142412725): serine/threonine-protein kinase N2 [K23691; EC 2.7.11.13]

The pathway described above: NOD-like receptor signaling pathway - Mycteria americana (wood stork)
KEGG pathway mame04621
Class: Organismal Systems > Immune system

Specific families of pattern recognition receptors are responsible for detecting various pathogens and generating innate immune responses. The intracellular NOD-like receptor (NLR) family contains more than 20 members in mammals and plays a pivotal role in the recognition of intracellular ligands. NOD1 and NOD2, two prototypic NLRs, sense the cytosolic presence of the bacterial peptidoglycan fragments that escaped from endosomal compartments, driving the activation of NF-{kappa}B and MAPK, cytokine production and apoptosis. On the other hand, a different set of NLRs induces caspase-1 activation through the assembly of multiprotein complexes called inflammasomes. The activated of caspase-1 regulates maturation of the pro-inflammatory cytokines IL-1B, IL-18 and drives pyroptosis.
